Cell cycle organisation > cell cycle control > cyclin-dependent regulation > cyclin activities > cyclin (SDS)
Zea mays, MapMan bin assignment (PLAZA 5.0)

Identifier: 13.1.1.1.11
Parent bin: Cell cycle organisation > cell cycle control > cyclin-dependent regulation > cyclin activities

Genes assigned to this bin (1):
- LOC100283361 (cyclin, N-terminal domain containing protein)
